# Base excision repair - Metabacillus hrfriensis
KEGG pathway mhrf03410
Organism: Metabacillus hrfriensis (Prokaryotes > Bacteria > Bacilli > Metabacillus)
Genes are placed on KEGG's reference pathway by orthology. The organism may not use every step.
Only part of this genome's gene assignments is listed here.
Class: Genetic Information Processing > Replication and repair

[Genes]
QLQ22_08090: Ada metal-binding domain-containing protein [K01247; EC 3.2.2.21]
ligA (QLQ22_01885): DNA ligase (NAD+) [K01972; EC 6.5.1.2]
polA (QLQ22_19100): DNA polymerase I [K02335; EC 2.7.7.7]
mutY (QLQ22_03455): A/G-specific adenine glycosylase [K03575; EC 3.2.2.31]
recJ (QLQ22_18470): single-stranded-DNA-specific exonuclease [K07462; EC 3.1.-.-]
mutM (QLQ22_19095): formamidopyrimidine-DNA glycosylase [K10563; EC 3.2.2.23, 4.2.99.18]
nth (QLQ22_16440): endonuclease III [K10773; EC 3.2.2.-, 4.2.99.18]
